Target: KCNB2
Organism: Homo sapiens
Evidence: text mining, prediction, high-throughput screens or automatic expansion of pathway diagrams; not curated as such by hand
Identifier: Q92953
Protein name: Potassium voltage-gated channel subfamily B member 2

Text-mined or predicted regulation:
Transcription factors without a cited paper, each regulates transcription of KCNB2: CEBPA, CTCF, EGR1, FOXA1, GATA2, GATA3, PRDM14, RUNX1, TAL1, TFAP2C [PAZAR, DoRothEA confidence D]; RELB [HOCOMOCO, ReMap, DoRothEA confidence C]

Intercellular roles and location: intracellular, ion channel, peripheral, plasma membrane, receptor, transmembrane, transporter